A KEGG organism pathway
Organism: Halobaculum roseum (Prokaryotes > Archaea > Methanobacteriota > Halobaculum)
Genes are placed on KEGG's reference pathway by orthology. The organism may not use every step.

## Genes
K6T36_09170: DHH family phosphoesterase [K07462; EC 3.1.-.-]
K6T36_13015: single-stranded DNA binding protein [K07466]

The pathway described above: Homologous recombination - Halobaculum roseum
KEGG pathway hre03440
Class: Genetic Information Processing > Replication and repair
